Pathway: Vitamin B6 metabolism - Aptenodytes forsteri (emperor penguin)
KEGG pathway afor00750
Organism: Aptenodytes forsteri (emperor penguin) (Eukaryotes > Animals > Birds > other Neoaves)
The steps and any description are KEGG's general ones. This genome's genes are matched to them by orthology.
Only part of this genome's gene assignments is listed here.
Class: Metabolism > Metabolism of cofactors and vitamins

Reactions
* 2-Oxo-3-hydroxy-4-phosphobutanoate <=> O-Phospho-4-hydroxy-L-threonine. O-Phospho-4-hydroxy-L-threonine + 2-Oxoglutarate <=> 2-Oxo-3-hydroxy-4-phosphobutanoate + L-Glutamate (R05085, EC 2.6.1.52). Catalysed by phosphoserine aminotransferase: PSAT1 (103903944).
* Pyridoxal => Pyridoxal phosphate. ATP + Pyridoxal <=> ADP + Pyridoxal phosphate (R00174, EC 2.7.1.35). Catalysed by pyridoxine kinase: PDXK (103902099).
* Pyridoxal phosphate => Pyridoxal. Pyridoxal phosphate + H2O <=> Pyridoxal + Orthophosphate (R00173, EC 3.1.3.74). Catalysed by pyridoxal phosphate phosphatase PHOSPHO2: PHOSPHO2 (103898315).
* Pyridoxal => 4-Pyridoxate. Pyridoxal + Oxygen + H2O <=> 4-Pyridoxate + Hydrogen peroxide (R01709, EC 1.2.3.1). Catalysed by aldehyde oxidase: 103903466.
* Pyridoxine => Pyridoxine phosphate. ATP + Pyridoxine <=> ADP + Pyridoxine phosphate (R01909, EC 2.7.1.35). Catalysed by pyridoxine kinase: PDXK.
* Pyridoxine phosphate => Pyridoxine. Pyridoxine + Orthophosphate <=> Pyridoxine phosphate + H2O (R01911, EC 3.1.3.74). Catalysed by pyridoxal phosphate phosphatase PHOSPHO2: PHOSPHO2.
* Pyridoxamine => Pyridoxamine phosphate. ATP + Pyridoxamine <=> ADP + Pyridoxamine phosphate (R02493, EC 2.7.1.35). Catalysed by pyridoxine kinase: PDXK.
* Pyridoxamine phosphate => Pyridoxamine. Pyridoxamine + Orthophosphate <=> Pyridoxamine phosphate + H2O (R02494, EC 3.1.3.74). Catalysed by pyridoxal phosphate phosphatase PHOSPHO2: PHOSPHO2.
